A KEGG organism pathway
Organism: Streptomyces ferrugineus (Prokaryotes > Bacteria > Actinomycetota > Streptomyces)
The steps and any description are KEGG's general ones. This genome's genes are matched to them by orthology.
Only part of this genome's gene assignments is listed here.

Reaction sequence 1:
Step 1: Pimeloyl-[acyl-carrier protein] => 8-Amino-7-oxononanoate. Pimeloyl-[acyl-carrier protein] + L-Alanine <=> 8-Amino-7-oxononanoate + Acyl-carrier protein + CO2 (R10124, EC 2.3.1.47). Catalysed by 8-amino-7-oxononanoate synthase: IM697_16805.
Step 2: New starting compound: Pimeloyl-CoA => 8-Amino-7-oxononanoate. Pimeloyl-CoA + L-Alanine <=> 8-Amino-7-oxononanoate + CoA + CO2 (R03210, EC 2.3.1.47). Catalysed by 8-amino-7-oxononanoate synthase: IM697_16805.
Step 3: 8-Amino-7-oxononanoate => 7,8-Diaminononanoate. S-Adenosyl-L-methionine + 8-Amino-7-oxononanoate <=> S-Adenosyl-4-methylthio-2-oxobutanoate + 7,8-Diaminononanoate (R03231, EC 2.6.1.62). Catalysed by adenosylmethionine---8-amino-7-oxononanoate aminotransferase: IM697_16795.
Step 4: 7,8-Diaminononanoate => Dethiobiotin. ATP + 7,8-Diaminononanoate + CO2 <=> ADP + Orthophosphate + Dethiobiotin (R03182, EC 6.3.3.3). Catalysed by dethiobiotin synthetase: bioD (IM697_16790).
Step 5: Dethiobiotin => Biotin. Dethiobiotin + Sulfur donor + 2 S-Adenosyl-L-methionine + 2 e- + 2 H+ <=> Biotin + 2 L-Methionine + 2 5'-Deoxyadenosine (R01078, EC 2.8.1.6). Catalysed by biotin synthase: bioB (IM697_16800).

Further reactions:
Malonyl-[acp] methyl ester => 3-Ketoglutaryl-[acp] methyl ester. Malonyl-[acp] methyl ester + Malonyl-[acyl-carrier protein] <=> 3-Ketoglutaryl-[acp] methyl ester + CO2 + Acyl-carrier protein (R10115, EC 2.3.1.179). Catalysed by 3-oxoacyl-[acyl-carrier-protein] synthase II: IM697_03350, IM697_09620, IM697_30775, IM697_36945.
3-Ketoglutaryl-[acp] methyl ester => 3-Hydroxyglutaryl-[acp] methyl ester. 3-Ketoglutaryl-[acp] methyl ester + NADPH + H+ <=> 3-Hydroxyglutaryl-[acp] methyl ester + NADP+ (R10116, EC 1.1.1.100). Catalysed by 3-oxoacyl-[acyl-carrier protein] reductase: IM697_07645, IM697_11815, IM697_13140, fabG (IM697_13260), fabG (IM697_16085), IM697_16525, IM697_23350, fabG (IM697_30735), IM697_31515, IM697_34350, IM697_41375.
Glutaryl-[acp] methyl ester => 3-Ketopimeloyl-[acp] methyl ester. Glutaryl-[acp] methyl ester + Malonyl-[acyl-carrier protein] <=> 3-Ketopimeloyl-[acp] methyl ester + CO2 + Acyl-carrier protein (R10119, EC 2.3.1.179). Catalysed by 3-oxoacyl-[acyl-carrier-protein] synthase II: IM697_03350, IM697_09620, IM697_30775, IM697_36945.
3-Ketopimeloyl-[acp] methyl ester => 3-Hydroxypimeloyl-[acp] methyl ester. 3-Ketopimeloyl-[acp] methyl ester + NADPH + H+ <=> 3-Hydroxypimeloyl-[acp] methyl ester + NADP+ (R10120, EC 1.1.1.100). Catalysed by 3-oxoacyl-[acyl-carrier protein] reductase: IM697_07645, IM697_11815, IM697_13140, fabG, IM697_16525, IM697_23350, IM697_31515, IM697_34350, IM697_41375.
8-Amino-7-(carboxyamino)nonanoate => Dethiobiotin. 8-Amino-7-(carboxyamino)nonanoate + ATP <=> Dethiobiotin + ADP + Orthophosphate (R12934, EC 6.3.3.3). Catalysed by dethiobiotin synthetase: bioD.
Biotin => Biotinyl-5'-AMP. ATP + Biotin <=> Diphosphate + Biotinyl-5'-AMP (R01074, EC 6.3.4.15). Catalysed by BirA family transcriptional regulator, biotin operon repressor / biotin---[acetyl-CoA-carboxylase] ligase: IM697_39155.
Biotinyl-5'-AMP => Holo-[carboxylase]. Biotinyl-5'-AMP + Apo-[carboxylase] <=> AMP + Holo-[carboxylase] (R05145, EC 6.3.4.15). Catalysed by BirA family transcriptional regulator, biotin operon repressor / biotin---[acetyl-CoA-carboxylase] ligase: IM697_39155.

Name of this pathway: Biotin metabolism - Streptomyces ferrugineus
KEGG pathway sfeu00780
Class: Metabolism > Metabolism of cofactors and vitamins

Modules complete in this genome:
Biotin biosynthesis, pimeloyl-ACP/CoA => biotin (M00123)
